DCAR_003095 targets
Daucus carota, PlantRegMap

Method: promoter scan with the factor's binding motif, no further support

Genes with the motif in their promoter (531):
DCAR_000082 DCAR_000258 DCAR_000582 DCAR_000607 DCAR_000633 DCAR_000645 DCAR_000646 DCAR_000668 DCAR_000671 DCAR_000693 DCAR_000729 DCAR_000761 DCAR_000884 DCAR_000890 DCAR_000899 DCAR_000926 DCAR_001192 DCAR_001307 DCAR_001354 DCAR_001375 DCAR_001451 DCAR_001526 DCAR_001599 DCAR_001645 DCAR_001651
DCAR_001700 DCAR_001745 DCAR_001763 DCAR_001775 DCAR_001843 DCAR_001848 DCAR_001866 DCAR_001938 DCAR_001956 DCAR_001965 DCAR_002007 DCAR_002041 DCAR_002174 DCAR_002179 DCAR_002231 DCAR_002285 DCAR_002346 DCAR_002350 DCAR_002366 DCAR_002438 DCAR_002530 DCAR_002536 DCAR_002591 DCAR_002604 DCAR_002661
DCAR_002759 DCAR_002914 DCAR_002924 DCAR_002937 DCAR_002940 DCAR_003115 DCAR_003133 DCAR_003147 DCAR_003195 DCAR_003288 DCAR_003289 DCAR_003296 DCAR_003306 DCAR_003363 DCAR_003432 DCAR_003494 DCAR_003497 DCAR_003511 DCAR_003549 DCAR_003611 DCAR_003651 DCAR_003723 DCAR_003747 DCAR_003755 DCAR_003960
DCAR_003969 DCAR_004078 DCAR_004243 DCAR_004283 DCAR_004412 DCAR_004413 DCAR_004815 DCAR_004984 DCAR_004989 DCAR_004992 DCAR_005023 DCAR_005026 DCAR_005038 DCAR_005135 DCAR_005174 DCAR_005275 DCAR_005294 DCAR_005354 DCAR_005490 DCAR_005553 DCAR_005580 DCAR_005703 DCAR_005762 DCAR_005850 DCAR_006044
DCAR_006178 DCAR_006289 DCAR_006380 DCAR_006480 DCAR_006496 DCAR_006504 DCAR_006731 DCAR_006756 DCAR_006846 DCAR_006848 DCAR_006987 DCAR_007012 DCAR_007040 DCAR_007057 DCAR_007169 DCAR_007288 DCAR_007292 DCAR_007316 DCAR_007329 DCAR_007348 DCAR_007378 DCAR_007570 DCAR_007584 DCAR_007604 DCAR_007665
DCAR_007673 DCAR_007744 DCAR_007857 DCAR_007937 DCAR_008043 DCAR_008152 DCAR_008160 DCAR_008207 DCAR_008251 DCAR_008286 DCAR_008356 DCAR_008445 DCAR_008505 DCAR_008569 DCAR_008605 DCAR_008679 DCAR_008781 DCAR_008833 DCAR_008903 DCAR_009023 DCAR_009043 DCAR_009054 DCAR_009144 DCAR_009364 DCAR_009401
DCAR_009412 DCAR_009534 DCAR_009590 DCAR_009591 DCAR_009619 DCAR_009692 DCAR_009704 DCAR_009708 DCAR_009710 DCAR_009728 DCAR_009790 DCAR_009859 DCAR_009892 DCAR_010151 DCAR_010191 DCAR_010296 DCAR_010297 DCAR_010378 DCAR_010433 DCAR_010524 DCAR_010574 DCAR_010589 DCAR_010636 DCAR_010649 DCAR_010674
DCAR_010737 DCAR_010820 DCAR_010855 DCAR_011069 DCAR_011194 DCAR_011262 DCAR_011274 DCAR_011320 DCAR_011351 DCAR_011445 DCAR_011517 DCAR_011671 DCAR_011683 DCAR_011738 DCAR_011797 DCAR_011807 DCAR_011929 DCAR_011944 DCAR_012079 DCAR_012168 DCAR_012222 DCAR_012275 DCAR_012335 DCAR_012364 DCAR_012367
DCAR_012387 DCAR_012402 DCAR_012485 DCAR_012489 DCAR_012496 DCAR_012511 DCAR_012543 DCAR_012666 DCAR_012683 DCAR_012781 DCAR_012812 DCAR_012842 DCAR_012930 DCAR_013057 DCAR_013061 DCAR_013095 DCAR_013166 DCAR_013365 DCAR_013371 DCAR_013529 DCAR_013590 DCAR_013596 DCAR_013633 DCAR_013662 DCAR_013689
DCAR_013748 DCAR_013822 DCAR_013844 DCAR_013930 DCAR_013979 DCAR_014032 DCAR_014117 DCAR_014144 DCAR_014252 DCAR_014313 DCAR_014365 DCAR_014403 DCAR_014488 DCAR_014522 DCAR_014554 DCAR_014592 DCAR_014622 DCAR_014693 DCAR_014887 DCAR_014935 DCAR_014968 DCAR_014989 DCAR_015064 DCAR_015098 DCAR_015210
DCAR_015278 DCAR_015288 DCAR_015399 DCAR_015405 DCAR_015417 DCAR_015564 DCAR_015644 DCAR_015646 DCAR_015663 DCAR_015686 DCAR_015826 DCAR_015940 DCAR_015948 DCAR_015980 DCAR_015999 DCAR_016113 DCAR_016131 DCAR_016241 DCAR_016357 DCAR_016433 DCAR_016458 DCAR_016556 DCAR_016739 DCAR_016744 DCAR_016801
DCAR_016819 DCAR_016845 DCAR_016870 DCAR_016895 DCAR_016987 DCAR_016994 DCAR_017015 DCAR_017051 DCAR_017117 DCAR_017180 DCAR_017203 DCAR_017255 DCAR_017382 DCAR_017388 DCAR_017396 DCAR_017403 DCAR_017443 DCAR_017635 DCAR_017697 DCAR_017838 DCAR_017956 DCAR_017970 DCAR_017974 DCAR_017979 DCAR_018037
DCAR_018186 DCAR_018197 DCAR_018290 DCAR_018336 DCAR_018363 DCAR_018536 DCAR_018631 DCAR_018661 DCAR_018756 DCAR_018770 DCAR_019136 DCAR_019176 DCAR_019256 DCAR_019305 DCAR_019308 DCAR_019378 DCAR_019451 DCAR_019529 DCAR_019576 DCAR_019606 DCAR_019607 DCAR_019810 DCAR_019861 DCAR_019864 DCAR_019867
DCAR_019916 DCAR_019925 DCAR_019946 DCAR_019961 DCAR_019979 DCAR_020009 DCAR_020046 DCAR_020073 DCAR_020080 DCAR_020090 DCAR_020110 DCAR_020124 DCAR_020165 DCAR_020189 DCAR_020288 DCAR_020319 DCAR_020320 DCAR_020358 DCAR_020443 DCAR_020502 DCAR_020707 DCAR_020736 DCAR_020881 DCAR_020885 DCAR_020910
DCAR_020948 DCAR_020997 DCAR_021154 DCAR_021208 DCAR_021299 DCAR_021308 DCAR_021541 DCAR_021543 DCAR_021583 DCAR_021615 DCAR_021745 DCAR_021751 DCAR_021825 DCAR_021907 DCAR_021922 DCAR_022028 DCAR_022076 DCAR_022079 DCAR_022089 DCAR_022164 DCAR_022197 DCAR_022199 DCAR_022202 DCAR_022204 DCAR_022206
DCAR_022208 DCAR_022210 DCAR_022212 DCAR_022214 DCAR_022216 DCAR_022219 DCAR_022221 DCAR_022223 DCAR_022239 DCAR_022241 DCAR_022333 DCAR_022462 DCAR_022470 DCAR_022487 DCAR_022510 DCAR_022565 DCAR_022628 DCAR_022691 DCAR_022700 DCAR_022764 DCAR_022766 DCAR_022767 DCAR_022779 DCAR_022807 DCAR_023054
DCAR_023258 DCAR_023262 DCAR_023296 DCAR_023360 DCAR_023370 DCAR_023390 DCAR_023458 DCAR_023510 DCAR_023615 DCAR_023646 DCAR_023678 DCAR_023679 DCAR_024022 DCAR_024171 DCAR_024256 DCAR_024306 DCAR_024365 DCAR_024399 DCAR_024421 DCAR_024427 DCAR_024434 DCAR_024463 DCAR_024478 DCAR_024574 DCAR_024575
DCAR_024813 DCAR_024814 DCAR_024933 DCAR_024938 DCAR_024965 DCAR_024969 DCAR_025141 DCAR_025152 DCAR_025196 DCAR_025281 DCAR_025355 DCAR_025518 DCAR_025752 DCAR_025828 DCAR_025858 DCAR_025902 DCAR_025936 DCAR_025985 DCAR_026027 DCAR_026058 DCAR_026083 DCAR_026103 DCAR_026111 DCAR_026127 DCAR_026247
DCAR_026307 DCAR_026414 DCAR_026477 DCAR_026588 DCAR_026661 DCAR_026672 DCAR_026835 DCAR_026867 DCAR_026873 DCAR_026905 DCAR_026955 DCAR_026958 DCAR_026972 DCAR_027025 DCAR_027146 DCAR_027159 DCAR_027180 DCAR_027218 DCAR_027396 DCAR_027428 DCAR_027500 DCAR_027657 DCAR_027665 DCAR_027702 DCAR_027726
DCAR_027778 DCAR_027791 DCAR_027795 DCAR_028029 DCAR_028043 DCAR_028185 DCAR_028201 DCAR_028328 DCAR_028447 DCAR_028555 DCAR_028557 DCAR_028561 DCAR_029004 DCAR_029049 DCAR_029186 DCAR_029214 DCAR_029287 DCAR_029333 DCAR_029573 DCAR_029705 DCAR_029727 DCAR_029881 DCAR_029886 DCAR_029917 DCAR_030025
DCAR_030131 DCAR_030204 DCAR_030226 DCAR_030227 DCAR_030245 DCAR_030302 DCAR_030396 DCAR_030440 DCAR_030442 DCAR_030541 DCAR_030555 DCAR_030687 DCAR_030701 DCAR_030739 DCAR_030851 DCAR_030857 DCAR_030861 DCAR_030918 DCAR_030962 DCAR_031146 DCAR_031165 DCAR_031193 DCAR_031195 DCAR_031327 DCAR_031434
DCAR_031569 DCAR_031992 DCAR_032037 DCAR_032204 DCAR_032251 DCAR_032302
